L-leucine biosynthesis in Eggerthella lenta DSM 2243

Class: Amino-acid biosynthesis. Proteins placed by automatic annotation (unreviewed entries).

Sub-pathway: L-leucine from 3-methyl-2-oxobutanoate
Step 1 of 4: 2-isopropylmalate synthase (EC 2.3.3.13). Genes: leuA (Elen_1866, C8WI89)
  3-methyl-2-oxobutanoate + acetyl-CoA + H2O = (2S)-2-isopropylmalate + CoA + H(+) [RHEA:21524]
Step 2 of 4: 3-isopropylmalate dehydratase (EC 4.2.1.33). Genes: leuC (Elen_0583, C8WM14), leuD (Elen_0584, C8WM15)
  (2R,3S)-3-isopropylmalate = (2S)-2-isopropylmalate [RHEA:32287]
Step 3 of 4: 3-isopropylmalate dehydrogenase (EC 1.1.1.85). Genes: leuB (Elen_0585, C8WM16)
  (2R,3S)-3-isopropylmalate + NAD(+) = 4-methyl-2-oxopentanoate + CO2 + NADH [RHEA:32271]
Step 4 of 4: branched-chain-amino-acid transaminase (EC 2.6.1.42). Genes: ilvE (Elen_0379, C8WKR3)
  L-isoleucine + 2-oxoglutarate = (S)-3-methyl-2-oxopentanoate + L-glutamate [RHEA:24801]
  L-valine + 2-oxoglutarate = 3-methyl-2-oxobutanoate + L-glutamate [RHEA:24813]
  L-leucine + 2-oxoglutarate = 4-methyl-2-oxopentanoate + L-glutamate [RHEA:18321]
